Galactose metabolism in Actinoplanes italicus

Class: Carbohydrate metabolism. Proteins placed by automatic annotation (unreviewed entries).

Member: galactokinase (EC 2.7.1.6). Genes: galK (CLV67_102243, A0A2T0KLF8)
  alpha-D-galactose + ATP = alpha-D-galactose 1-phosphate + ADP + H(+) [RHEA:13553]
Member: UDP-glucose--hexose-1-phosphate uridylyltransferase (EC 2.7.7.12). Genes: CLV67_101495 (A0A2T0KQD0)
  alpha-D-galactose 1-phosphate + UDP-alpha-D-glucose = alpha-D-glucose 1-phosphate + UDP-alpha-D-galactose [RHEA:13989]
Member: UDP-glucose 4-epimerase (EC 5.1.3.2). Genes: CLV67_102273 (A0A2T0KLI7), CLV67_102244 (A0A2T0KLV6)
  UDP-alpha-D-glucose = UDP-alpha-D-galactose [RHEA:22168]
